MapMan bin: Chromatin organisation > DNA methylation
Species: Allium sativum
Database: MapMan bin assignment (PLAZA 5.0)
Identifier: 12.5
Parent bin: Chromatin organisation
Child terms with annotated genes: Chromatin organisation > DNA methylation > RNA-directed DNA methylation (RdDM) pathway (68); Chromatin organisation > DNA methylation > RNA-independent DNA methylation (25); Chromatin organisation > DNA methylation > ROS1-mediated DNA demethylation (15); Chromatin organisation > DNA methylation > cytosine methylation reader activities (13)

Chromatin organisation > DNA methylation > RNA-directed DNA methylation (RdDM) pathway (68):
- Asa0G01156
- Asa1G00552
- Asa1G03008
- Asa1G03009
- Asa1G04184
- Asa2G02496
- Asa2G03022
- Asa2G04691
- Asa2G05227
- Asa2G05293
- Asa2G05373
- Asa2G06010
- Asa2G06020
- Asa2G06029
- Asa2G06440
- Asa2G07215
- Asa2G07331
- Asa2G07503
- Asa3G01405
- Asa3G01535
- Asa3G02043
- Asa3G02044
- Asa3G02267
- Asa3G04580
- Asa3G04985
- Asa4G00569
- Asa4G00571
- Asa4G03709
- Asa4G04776
- Asa5G00092
- Asa5G00102
- Asa5G00765
- Asa5G01620
- Asa5G02403
- Asa5G02405
- Asa5G02632
- Asa5G03507
- Asa5G03694
- Asa5G03838
- Asa5G05585
- Asa5G05814
- Asa6G01537
- Asa6G01947
- Asa6G02917
- Asa6G02918
- Asa6G03560
- Asa6G03650
- Asa6G04004
- Asa6G04444
- Asa6G05478
- Asa6G05957
- Asa6G05958
- Asa6G06260
- Asa6G06261
- Asa6G06507
- Asa6G06512
- Asa7G03758
- Asa7G03851
- Asa7G04929
- Asa7G06974
- Asa7G07174
- Asa8G00166
- Asa8G00391
- Asa8G00638
- Asa8G01220
- Asa8G01270
- Asa8G05150
- Asa8G06040

Chromatin organisation > DNA methylation > RNA-independent DNA methylation (25):
Asa0G02421, Asa0G02908, Asa1G01556, Asa1G02193, Asa1G02195, Asa1G04688, Asa2G01169, Asa2G04805, Asa2G04806, Asa2G06630, Asa3G01000, Asa3G01813, Asa3G03511, Asa3G03512, Asa3G03515, Asa4G05535, Asa5G01479, Asa5G01763, Asa5G04930, Asa6G05642, Asa6G06807, Asa7G03393, Asa7G06492, Asa7G06717, Asa7G06954

Chromatin organisation > DNA methylation > ROS1-mediated DNA demethylation (15):
- Asa4G05582
- Asa2G00995
- Asa0G04913
- Asa8G04573
- Asa7G00755
- Asa2G02394
- Asa1G00528
- Asa7G01119
- Asa0G04914
- Asa2G00985
- Asa2G02392
- Asa2G02391
- Asa8G01660
- Asa7G01118
- Asa4G02908

Chromatin organisation > DNA methylation > cytosine methylation reader activities (13):
Asa0G01168 Asa1G00862 Asa1G01402 Asa1G03945 Asa3G00224 Asa3G01041 Asa3G03280 Asa7G00598 Asa7G01630 Asa7G05916 Asa7G05918 Asa8G00268 Asa8G00985
